Gemmobacter-aquarius (paromita98/RECONSTRUCTION-OF-GENOME-SCALE-METABOLIC-MODEL): coenzyme A biosynthesis II (eukaryotic)
Organism: Paragemmobacter aquarius
3 reactions and 1 gene.

1. N-[(R)-4'-Phosphopantothenoyl]-L-cysteine carboxy-lyase, EC 4.1.1.36
   H+ + (R)-4'-Phosphopantothenoyl-L-cysteine → CO2 + Phosphopantetheine  (cytosol)
   Genes: NZ_CP028918_1_3260851_3262029

2. ATP:pantetheine-4'-phosphate adenylyltransferase, EC 2.7.7.3
   ATP + Phosphopantetheine ⇌ PPi + Dephospho-CoA  (cytosol)

3. ATP:dephospho-CoA 3'-phosphotransferase, EC 2.7.1.24
   ATP + Dephospho-CoA → H+ + ADP + CoA  (cytosol)